Oleic Acid Oxidation (SMP0122220, PW123528)

Organism: Pseudomonas aeruginosa
Category: Metabolite Pathway / Metabolic
Propagated by homology from SMP0002039

Description
The process of oleic acid B-oxidation starts with a 2-trans,5-cis-tetradecadienoyl-CoA that can be either be processed by an enoyl-CoA hydratase by interacting with a water molecules resulting in a 3-hydroxy-5-cis-tetradecenoyl-CoA, which can be oxidized in the fatty acid beta-oxidation. On the other hand 2-trans,5-cis-tetradecadienoyl-CoA can become a 3-trans,5-cis-tetradecadienoyl-CoA through a isomerase. This results interact with a water molecule through a acyl-CoA thioesterase resulting in a hydrogen ion, a coenzyme A and a 3,5-tetradecadienoate

Steps
1. Water + 2-trans,5-cis-tetradecadienoyl-CoA => 3-hydroxy-5-cis-tetradecenoyl-CoA; catalyst: Fatty acid oxidation complex subunit alpha (fadB)
2. 2-trans,5-cis-tetradecadienoyl-CoA <=> 3,5-Tetradecadienoyl-CoA; catalyst: Fatty acid oxidation complex subunit alpha (fadB)
3. 3,5-Tetradecadienoyl-CoA + Water => Coenzyme A + 3,5-tetradecadienoate + Hydrogen Ion; EC 3.1.2.-

Proteins
Fatty acid oxidation complex subunit alpha (fadB, A6V382)

Metabolites
2-trans,5-cis-tetradecadienoyl-CoA; 3,5-Tetradecadienoyl-CoA; 3,5-tetradecadienoate; 3-hydroxy-5-cis-tetradecenoyl-CoA; Coenzyme A; Hydrogen Ion; Water

References
PMID 10984043